Pathway: Carbon fixation in photosynthetic organisms - Actinacidiphila reveromycinica
KEGG pathway arev00710
Organism: Actinacidiphila reveromycinica (Prokaryotes > Bacteria > Actinomycetota > Actinacidiphila)
Derived from the reference map by orthology, which does not show that the pathway is active here.
Class: Metabolism > Energy metabolism

CAM (Crassulacean acid metabolism), dark (module M00168, complete in this genome)
Step 1: Phosphoenolpyruvate + CO2 => Oxaloacetate. Orthophosphate + Oxaloacetate <=> H2O + Phosphoenolpyruvate + CO2 (R00345, EC 4.1.1.31). Catalysed by phosphoenolpyruvate carboxylase: RVR_3691.
Step 2: Oxaloacetate => (S)-Malate. (S)-Malate + NAD+ <=> Oxaloacetate + NADH + H+ (R00342, EC 1.1.1.37). Catalysed by malate dehydrogenase: RVR_6357.

Reductive pentose phosphate cycle (Calvin cycle) (module M00165, partly present)
Step 1: CO2 + D-Ribulose 1,5-bisphosphate => 3-Phospho-D-glycerate. Reaction R00024. No gene is listed for this step.
Step 2: 3-Phospho-D-glycerate => 3-Phospho-D-glyceroyl phosphate. ATP + 3-Phospho-D-glycerate <=> ADP + 3-Phospho-D-glyceroyl phosphate (R01512, EC 2.7.2.3). Catalysed by phosphoglycerate kinase: RVR_2045.
Step 3: 3-Phospho-D-glyceroyl phosphate => D-Glyceraldehyde 3-phosphate. D-Glyceraldehyde 3-phosphate + Orthophosphate + NAD+ <=> 3-Phospho-D-glyceroyl phosphate + NADH + H+ (R01061, EC 1.2.1.12). Catalysed by glyceraldehyde 3-phosphate dehydrogenase (phosphorylating): RVR_2046, RVR_3224.
Step 4: D-Glyceraldehyde 3-phosphate <=> Glycerone phosphate (R01015, EC 5.3.1.1). Catalysed by triosephosphate isomerase (TIM): RVR_2043.
Step 5: D-Glyceraldehyde 3-phosphate + Glycerone phosphate => D-Fructose 1,6-bisphosphate. D-Fructose 1,6-bisphosphate <=> Glycerone phosphate + D-Glyceraldehyde 3-phosphate (R01068, EC 4.1.2.13). Catalysed by fructose-bisphosphate aldolase, class II: RVR_3287, RVR_5580.
Step 6: D-Fructose 1,6-bisphosphate => D-Fructose 6-phosphate. D-Fructose 1,6-bisphosphate + H2O <=> D-Fructose 6-phosphate + Orthophosphate (R00762, EC 3.1.3.11). Catalysed by fructose-1,6-bisphosphatase II: RVR_6587.
Step 7: D-Fructose 6-phosphate + D-Glyceraldehyde 3-phosphate <=> D-Erythrose 4-phosphate + D-Xylulose 5-phosphate (R01067, EC 2.2.1.1). Catalysed by transketolase: RVR_2028, RVR_8158, RVR_8921.
Step 8: D-Erythrose 4-phosphate + Glycerone phosphate => Sedoheptulose 1,7-bisphosphate. Sedoheptulose 1,7-bisphosphate <=> Glycerone phosphate + D-Erythrose 4-phosphate (R01829, EC 4.1.2.13). Catalysed by fructose-bisphosphate aldolase, class II: RVR_3287, RVR_5580.
Step 9: From the product of step 7: D-Erythrose 4-phosphate + D-Fructose 6-phosphate => Sedoheptulose 7-phosphate + D-Glyceraldehyde 3-phosphate. Sedoheptulose 7-phosphate + D-Glyceraldehyde 3-phosphate <=> D-Erythrose 4-phosphate + D-Fructose 6-phosphate (R08575, EC 2.2.1.2). Catalysed by transaldolase: RVR_2030.
Step 10: From the product of step 8: Sedoheptulose 1,7-bisphosphate => Sedoheptulose 7-phosphate. Reaction R01845. No gene is listed for this step.
Step 11: Sedoheptulose 7-phosphate + D-Glyceraldehyde 3-phosphate <=> D-Ribose 5-phosphate + D-Xylulose 5-phosphate (R01641, EC 2.2.1.1). Catalysed by transketolase: RVR_2028, RVR_8158, RVR_8921.
Step 12: D-Ribose 5-phosphate <=> D-Ribulose 5-phosphate (R01056, EC 5.3.1.6). Catalysed by ribose 5-phosphate isomerase B: RVR_3180.
Step 13: From the product of step 11: D-Xylulose 5-phosphate => D-Ribulose 5-phosphate. D-Ribulose 5-phosphate <=> D-Xylulose 5-phosphate (R01529, EC 5.1.3.1). Catalysed by ribulose-phosphate 3-epimerase: RVR_1060.
Step 14: D-Ribulose 5-phosphate => D-Ribulose 1,5-bisphosphate. Reaction R01523. No gene is listed for this step.

Further reactions
Pyruvate => Phosphoenolpyruvate. ATP + Pyruvate + Orthophosphate <=> AMP + Phosphoenolpyruvate + Diphosphate (R00206, EC 2.7.9.1). Catalysed by pyruvate, orthophosphate dikinase: RVR_2996.

Modules complete in this genome
CAM (Crassulacean acid metabolism), dark (M00168)
